Pathway: EGFR tyrosine kinase inhibitor resistance - Equus przewalskii (Przewalski's horse)
KEGG pathway epz01521
Organism: Equus przewalskii (Przewalski's horse) (Eukaryotes > Animals > Mammals > Perissodactyla)
The steps and any description are KEGG's general ones. This genome's genes are matched to them by orthology.
Class: Human Diseases > Drug resistance: antineoplastic

Interactions and regulation (reference wiring, genes placed by orthology):
* EGF activates EGFR, the complex of ERBB2 + EGFR and the complex of EGFR + ERBB3.
* The complex of ERBB2 + EGFR activates JAK1/JAK2, SRC, GAB1, PLCG1/PLCG2 and SHC1 group (SHC1, SHC2, SHC3, SHC4).
* SRC activates STAT3 by phosphorylation.
* JAK1/JAK2 activates STAT3 by phosphorylation.
* STAT3 binds STAT3.
* GAB1 activates PIK3CD group (PIK3CD, PIK3CB, PIK3CA, PIK3R1, PIK3R3, PIK3R2, 103554655 [PIK3CA_B_D]).
* PIK3CD group activates Phosphatidylinositol-3,4,5-trisphosphate.
* Phosphatidylinositol-3,4,5-trisphosphate activates AKT1/AKT3/AKT2.
* AKT1/AKT3/AKT2 activates MTOR by phosphorylation.
* AKT1/AKT3/AKT2 inhibits BAD, GSK3B and FOXO3 by phosphorylation.
* FOXO3 induces expression of BCL2L11.
* MTOR activates RPS6KB2/RPS6KB1 by phosphorylation.
* MTOR inhibits EIF4EBP1 by phosphorylation.
* RPS6KB2/RPS6KB1 activates RPS6.
* EIF4EBP1 inhibits EIF4E1B/EIF4E/EIF4E2.
* SHC1 group activates GRB2.
* GRB2 activates SOS1/SOS2.
* SOS1/SOS2 activates HRAS group (HRAS, KRAS, NRAS, 139085032 [KRAS]).
* HRAS group activates BRAF/RAF1/ARAF.
* BRAF/RAF1/ARAF activates MAP2K1/MAP2K2 by phosphorylation.
* MAP2K1/MAP2K2 activates MAPK3/MAPK1 by phosphorylation.
* MAPK3/MAPK1 inhibits BCL2L11 by phosphorylation.
* BCL2L11 activates BAX.
* BCL2L11 inhibits BCL2L1 and BCL2.
* BCL2L1 inhibits BAX.
* BCL2 inhibits BAX.
* PLCG1/PLCG2 activates Diacylglycerol.
* Diacylglycerol activates PRKCA/PRKCB/PRKCG.
* PRKCA/PRKCB/PRKCG indirectly activates BRAF/RAF1/ARAF.
* EGFR activates JAK1/JAK2, SRC, GAB1, PLCG1/PLCG2 and SHC1 group.
* The complex of EGFR + ERBB3 activates JAK1/JAK2, SRC, GAB1, PLCG1/PLCG2 and SHC1 group.
* TGFA activates EGFR, the complex of ERBB2 + EGFR and the complex of EGFR + ERBB3.
* Gefitinib (JP19/USAN/INN) inhibits EGFR (this link is lost in the disease state).
* Erlotinib (INN) inhibits EGFR (this link is lost in the disease state).
* NRG1/NRG2 activates the complex of EGFR + ERBB3 and the complex of ERBB3 + ERBB2.
* The complex of ERBB3 + ERBB2 activates JAK1/JAK2, SRC, GAB1, PLCG1/PLCG2 and SHC1 group.
* PTEN inhibits Phosphatidylinositol-3,4,5-trisphosphate (this link is lost in the disease state).
* HGF activates the complex of MET + ERBB3 and MET.
* MET activates ERBB3 by phosphorylation.
* MET activates JAK1/JAK2, SRC, GAB1, PLCG1/PLCG2 and SHC1 group.
* The complex of MET + ERBB3 activates JAK1/JAK2, SRC, GAB1, PLCG1/PLCG2 and SHC1 group.
* IGF1 activates IGF1R.
* IGF1R activates JAK1/JAK2, SRC, GAB1, PLCG1/PLCG2 and SHC1 group.
* VEGFA activates KDR.
* KDR activates JAK1/JAK2, SRC, GAB1, PLCG1/PLCG2 and SHC1 group.
* PDGFA group (PDGFA, PDGFB, PDGFC, PDGFD) activates PDGFRA/PDGFRB.
* PDGFRA/PDGFRB activates JAK1/JAK2, SRC, GAB1, PLCG1/PLCG2 and SHC1 group.
* NF1 inhibits HRAS group (this link is lost in the disease state).
* FGF2 activates FGFR2/FGFR3.
* FGFR2/FGFR3 activates JAK1/JAK2, SRC, GAB1, PLCG1/PLCG2 and SHC1 group.
* GAS6 activates AXL.
* AXL activates JAK1/JAK2, SRC, GAB1, PLCG1/PLCG2 and SHC1 group.
* IL6 activates IL6R.
* IL6R activates JAK1/JAK2, SRC, GAB1, PLCG1/PLCG2 and SHC1 group.

Genes:
* PIK3CD (103549076): phosphatidylinositol-4,5-bisphosphate 3-kinase catalytic subunit delta [K00922; EC 2.7.1.153]
* PIK3CB (103550588): phosphatidylinositol 4,5-bisphosphate 3-kinase catalytic subunit beta isoform [K00922; EC 2.7.1.153]
* PIK3CA (103552150): phosphatidylinositol-4,5-bisphosphate 3-kinase catalytic subunit alpha [K00922; EC 2.7.1.153]
* 103554655: phosphatidylinositol 4 [K00922; EC 2.7.1.153]
* PTEN (103561454): phosphatase and tensin homolog [K01110; EC 3.1.3.16, 3.1.3.48, 3.1.3.67]
* PLCG1 (103562208): phospholipase [K01116; EC 3.1.4.11]
* BAD (103542187): BCL2 associated agonist of cell death [K02158]
* BAX (103553312): BCL2 associated X, apoptosis regulator [K02159]
* BCL2 (103550767): BCL2, apoptosis regulator [K02161]
* PIK3R1 (103548220): phosphoinositide-3-kinase regulatory subunit 1 [K02649]
* PIK3R3 (103551868): phosphoinositide-3-kinase regulatory subunit 3 [K02649]
* PIK3R2 (103561550): phosphoinositide-3-kinase regulatory subunit 2 [K02649]
* PRKCA (103542405): protein kinase C alpha type isoform X1 [K02677; EC 2.7.11.13]
* HRAS (103567332): HRas proto-oncogene, GTPase [K02833]
* RPS6 (103557518): ribosomal protein S6 [K02991]
* GSK3B (103547424): glycogen synthase kinase 3 beta [K03083; EC 2.7.11.26]
* SOS1 (103553088): SOS Ras/Rac guanine nucleotide exchange factor 1 [K03099]
* SOS2 (103556123): SOS Ras/Rho guanine nucleotide exchange factor 2 [K03099]
* EIF4E1B (103540982): eukaryotic translation initiation factor 4E family member 1B [K03259]
* EIF4E (103553729): eukaryotic translation initiation factor 4E [K03259]
* EIF4E2 (103565936): eukaryotic translation initiation factor 4E family member 2 [K03259]
* EGF (103543333): pro-epidermal growth factor-like [K04357]
* PDGFA (103555992): platelet derived growth factor subunit [K04359]
* EGFR (103560128): epidermal growth factor receptor [K04361; EC 2.7.10.1]
* PDGFRA (103552305): platelet derived growth factor receptor alpha [K04363; EC 2.7.10.1]
* GRB2 (103546580): growth factor receptor bound protein 2 [K04364]
* BRAF (103555338): B-Raf proto-oncogene, serine/threonine kinase [K04365; EC 2.7.11.1]
* RAF1 (103554541): Raf-1 proto-oncogene, serine/threonine kinase [K04366; EC 2.7.11.1]
* MAP2K1 (103549630): mitogen-activated protein kinase kinase 1 [K04368; EC 2.7.12.2]
* MAP2K2 (103543290): dual specificity mitogen-activated protein kinase kinase 2-like [K04369; EC 2.7.12.2]
* MAPK3 (103547261): mitogen-activated protein kinase 3 [K04371; EC 2.7.11.24]
* MAPK1 (103562408): mitogen-activated protein kinase 1 [K04371; EC 2.7.11.24]
* JAK2 (103554269): Janus kinase 2 [K04447; EC 2.7.10.2]
* AKT1 (103540249): AKT serine/threonine kinase 1 [K04456; EC 2.7.11.1]
* AKT3 (103555421): AKT serine/threonine kinase 3 [K04456; EC 2.7.11.1]
* AKT2 (103560497): AKT serine/threonine kinase 2 [K04456; EC 2.7.11.1]
* BCL2L1 (103559165): BCL2 like 1 [K04570]
* RPS6KB2 (103559935): ribosomal protein S6 kinase B2 [K04688; EC 2.7.11.1]
* RPS6KB1 (103565282): ribosomal protein S6 kinase B1 [K04688; EC 2.7.11.1]
* STAT3 (103550364): signal transducer and activator of transcription 3 [K04692]
* IL6R (103555416): interleukin 6 receptor [K05055]
* ERBB2 (103550160): erb-b2 receptor tyrosine kinase 2 [K05083; EC 2.7.10.1]
* ERBB3 (103557568): erb-b2 receptor tyrosine kinase 3 [K05084; EC 2.7.10.1]
* IGF1R (103559577): insulin like growth factor 1 receptor [K05087; EC 2.7.10.1]
* PDGFRB (103549125): platelet derived growth factor receptor beta [K05089; EC 2.7.10.1]
* FGFR2 (103547114): fibroblast growth factor receptor 2 [K05093; EC 2.7.10.1]
* FGFR3 (103556997): fibroblast growth factor receptor 3 [K05094; EC 2.7.10.1]
* KDR (103554974): kinase insert domain receptor [K05098; EC 2.7.10.1]
* MET (103562070): MET proto-oncogene, receptor tyrosine kinase [K05099; EC 2.7.10.1]
* AXL (103562527): AXL receptor tyrosine kinase [K05115; EC 2.7.10.1]
* IL6 (103561141): interleukin 6 [K05405]
* VEGFA (103548136): vascular endothelial growth factor [K05448]
* PDGFC (103547315): platelet derived growth factor [K05450]
* PDGFD (103558709): platelet derived growth factor [K05450]
* NRG1 (103559433): neuregulin 1 [K05455]
* NRG2 (103548027): neuregulin 2 [K05456]
* IGF1 (103549360): insulin like growth factor 1 [K05459]
* HGF (103563173): hepatocyte growth factor [K05460]
* GAS6 (103549648): growth arrest-specific protein 6 isoform X1 [K05464]
* SRC (103560907): SRC proto-oncogene, non-receptor tyrosine kinase [K05704; EC 2.7.10.2]
* PLCG2 (103558212): phospholipase [K05859; EC 3.1.4.11]
* SHC1 (103552865): SHC adaptor protein 1 [K06279]
* MTOR (103552237): mechanistic target of rapamycin [K07203; EC 2.7.11.1]
* EIF4EBP1 (103543726): eukaryotic translation initiation factor 4E binding protein 1 [K07205]
* KRAS (103546629): KRAS proto-oncogene, GTPase [K07827]
* 139085032: GTPase KRas [K07827]
* NRAS (103552675): neuroblastoma RAS viral oncogene homolog [K07828]
* NF1 (103552529): neurofibromin 1 [K08052]
* TGFA (103547583): transforming growth factor alpha [K08774]
* ARAF (103545299): serine/threonine-protein kinase A-Raf [K08845; EC 2.7.11.1]
* FOXO3 (103551216): forkhead box O3 [K09408]
* GAB1 (103558534): GRB2 associated binding protein 1 [K09593]
* JAK1 (103560394): Janus kinase 1 [K11217; EC 2.7.10.2]
* BCL2L11 (103552644): BCL2 like 11 [K16341]
* PDGFB (103565679): platelet derived growth factor subunit [K17386]
* SHC2 (103542441): SHC adaptor protein 2 [K17447]
* SHC3 (103552516): SHC adaptor protein 3 [K17448]
* SHC4 (103551857): SHC adaptor protein 4 [K17449]
* FGF2 (139081820): fibroblast growth factor 2 [K18497]
* PRKCB (103558165): protein kinase [K19662; EC 2.7.11.13]
* PRKCG (103556196): protein kinase [K19663; EC 2.7.11.13]
